Organism: Phaseolus vulgaris
Source: PlantRegMap
Method: promoter scan with the factor's binding motif, no further support

Genes with the motif in their promoter (1497):
Phvul.001G001700, Phvul.001G003900, Phvul.001G007200, Phvul.001G008100, Phvul.001G008500, Phvul.001G009800, Phvul.001G010100, Phvul.001G010300, Phvul.001G012700, Phvul.001G014500, Phvul.001G017900, Phvul.001G020200, Phvul.001G024200, Phvul.001G025900, Phvul.001G026000, Phvul.001G027900, Phvul.001G028600, Phvul.001G029900, Phvul.001G030400, Phvul.001G034200, Phvul.001G036100, Phvul.001G036400, Phvul.001G039800, Phvul.001G040200, Phvul.001G044200,
Phvul.001G044400, Phvul.001G048500, Phvul.001G049400, Phvul.001G053200, Phvul.001G053500, Phvul.001G055200, Phvul.001G056900, Phvul.001G057800, Phvul.001G059100, Phvul.001G064300, Phvul.001G065400, Phvul.001G065800, Phvul.001G068500, Phvul.001G074200, Phvul.001G075700, Phvul.001G076400, Phvul.001G076700, Phvul.001G079000, Phvul.001G081900, Phvul.001G082000, Phvul.001G087000, Phvul.001G090000, Phvul.001G090100, Phvul.001G092300, Phvul.001G094700,
Phvul.001G095400, Phvul.001G095500, Phvul.001G095900, Phvul.001G096300, Phvul.001G098200, Phvul.001G099900, Phvul.001G103000, Phvul.001G104000, Phvul.001G104100, Phvul.001G108500, Phvul.001G116900, Phvul.001G117300, Phvul.001G117900, Phvul.001G118400, Phvul.001G118800, Phvul.001G122400, Phvul.001G127200, Phvul.001G127700, Phvul.001G128700, Phvul.001G130900, Phvul.001G136800, Phvul.001G140900, Phvul.001G141000, Phvul.001G143600, Phvul.001G144900,
Phvul.001G145700, Phvul.001G151900, Phvul.001G154000, Phvul.001G154200, Phvul.001G155700, Phvul.001G155800, Phvul.001G156500, Phvul.001G157600, Phvul.001G158600, Phvul.001G162800, Phvul.001G164700, Phvul.001G166200, Phvul.001G166400, Phvul.001G167600, Phvul.001G170200, Phvul.001G170900, Phvul.001G171100, Phvul.001G171900, Phvul.001G176700, Phvul.001G177800, Phvul.001G178300, Phvul.001G185500, Phvul.001G187800, Phvul.001G188400, Phvul.001G188800,
Phvul.001G189700, Phvul.001G190300, Phvul.001G190400, Phvul.001G191400, Phvul.001G192800, Phvul.001G193100, Phvul.001G194100, Phvul.001G194900, Phvul.001G196700, Phvul.001G197600, Phvul.001G197700, Phvul.001G197800, Phvul.001G197900, Phvul.001G198300, Phvul.001G199900, Phvul.001G208100, Phvul.001G209900, Phvul.001G212800, Phvul.001G213500, Phvul.001G213800, Phvul.001G214000, Phvul.001G215800, Phvul.001G219100, Phvul.001G220700, Phvul.001G221800,
Phvul.001G222300, Phvul.001G224900, Phvul.001G225300, Phvul.001G226300, Phvul.001G226800, Phvul.001G229300, Phvul.001G229500, Phvul.001G230500, Phvul.001G231600, Phvul.001G231800, Phvul.001G233300, Phvul.001G234700, Phvul.001G234900, Phvul.001G235900, Phvul.001G236500, Phvul.001G239900, Phvul.001G245500, Phvul.001G250500, Phvul.001G251700, Phvul.001G252100, Phvul.001G253500, Phvul.001G254700, Phvul.001G255400, Phvul.001G256700, Phvul.001G260100,
Phvul.001G263300, Phvul.001G264400, Phvul.001G265600, Phvul.002G000900, Phvul.002G001700, Phvul.002G002000, Phvul.002G003400, Phvul.002G004400, Phvul.002G006000, Phvul.002G006200, Phvul.002G007300, Phvul.002G007600, Phvul.002G007800, Phvul.002G008500, Phvul.002G011500, Phvul.002G013700, Phvul.002G015100, Phvul.002G015700, Phvul.002G017400, Phvul.002G017500, Phvul.002G018200, Phvul.002G018400, Phvul.002G019900, Phvul.002G022200, Phvul.002G023000,
Phvul.002G024200, Phvul.002G024900, Phvul.002G025500, Phvul.002G028200, Phvul.002G028700, Phvul.002G032700, Phvul.002G035000, Phvul.002G036000, Phvul.002G036900, Phvul.002G039000, Phvul.002G041400, Phvul.002G045800, Phvul.002G048300, Phvul.002G052100, Phvul.002G052500, Phvul.002G055500, Phvul.002G056300, Phvul.002G058400, Phvul.002G059600, Phvul.002G062500, Phvul.002G067600, Phvul.002G068200, Phvul.002G068500, Phvul.002G072800, Phvul.002G074600,
Phvul.002G077500, Phvul.002G078300, Phvul.002G083900, Phvul.002G085700, Phvul.002G086900, Phvul.002G088600, Phvul.002G092400, Phvul.002G097000, Phvul.002G099300, Phvul.002G100400, Phvul.002G101700, Phvul.002G102700, Phvul.002G103300, Phvul.002G103700, Phvul.002G106000, Phvul.002G109400, Phvul.002G111000, Phvul.002G111400, Phvul.002G124800, Phvul.002G129500, Phvul.002G130000, Phvul.002G130700, Phvul.002G130800, Phvul.002G133200, Phvul.002G137400,
Phvul.002G138300, Phvul.002G139700, Phvul.002G145700, Phvul.002G148200, Phvul.002G148600, Phvul.002G149700, Phvul.002G150100, Phvul.002G152300, Phvul.002G154700, Phvul.002G155100, Phvul.002G157400, Phvul.002G157900, Phvul.002G158400, Phvul.002G158600, Phvul.002G158800, Phvul.002G161500, Phvul.002G162200, Phvul.002G163200, Phvul.002G164600, Phvul.002G165000, Phvul.002G167800, Phvul.002G169200, Phvul.002G170000, Phvul.002G170600, Phvul.002G171500,
Phvul.002G172800, Phvul.002G173300, Phvul.002G176600, Phvul.002G190400, Phvul.002G190900, Phvul.002G196400, Phvul.002G196600, Phvul.002G200900, Phvul.002G203000, Phvul.002G203600, Phvul.002G209500, Phvul.002G210100, Phvul.002G210900, Phvul.002G211600, Phvul.002G212500, Phvul.002G216700, Phvul.002G218600, Phvul.002G223000, Phvul.002G225200, Phvul.002G225600, Phvul.002G228600, Phvul.002G229800, Phvul.002G234300, Phvul.002G237900, Phvul.002G247400,
Phvul.002G247900, Phvul.002G251400, Phvul.002G253400, Phvul.002G260400, Phvul.002G263700, Phvul.002G264700, Phvul.002G267700, Phvul.002G270400, Phvul.002G271800, Phvul.002G272100, Phvul.002G272800, Phvul.002G276500, Phvul.002G277600, Phvul.002G279400, Phvul.002G284600, Phvul.002G290800, Phvul.002G293100, Phvul.002G293200, Phvul.002G293900, Phvul.002G295300, Phvul.002G299500, Phvul.002G303900, Phvul.002G305700, Phvul.002G310500, Phvul.002G311100,
Phvul.002G312500, Phvul.002G314100, Phvul.002G314200, Phvul.002G314900, Phvul.002G317500, Phvul.002G318100, Phvul.002G319700, Phvul.002G320000, Phvul.002G322600, Phvul.002G326600, Phvul.002G328100, Phvul.002G328500, Phvul.002G328800, Phvul.002G333100, Phvul.002G333300, Phvul.003G005000, Phvul.003G006400, Phvul.003G006800, Phvul.003G008200, Phvul.003G010700, Phvul.003G012300, Phvul.003G012600, Phvul.003G012800, Phvul.003G016900, Phvul.003G021200,
Phvul.003G021900, Phvul.003G022500, Phvul.003G023500, Phvul.003G023700, Phvul.003G023900, Phvul.003G024700, Phvul.003G027300, Phvul.003G029700, Phvul.003G030400, Phvul.003G033400, Phvul.003G036000, Phvul.003G037400, Phvul.003G041200, Phvul.003G042900, Phvul.003G043100, Phvul.003G043200, Phvul.003G044900, Phvul.003G047600, Phvul.003G047700, Phvul.003G048300, Phvul.003G048700, Phvul.003G051200, Phvul.003G051600, Phvul.003G056300, Phvul.003G056700,
Phvul.003G058500, Phvul.003G060700, Phvul.003G062200, Phvul.003G063200, Phvul.003G063300, Phvul.003G063500, Phvul.003G064200, Phvul.003G065800, Phvul.003G067300, Phvul.003G069900, Phvul.003G071300, Phvul.003G072700, Phvul.003G076600, Phvul.003G077400, Phvul.003G077700, Phvul.003G078200, Phvul.003G078300, Phvul.003G080400, Phvul.003G081900, Phvul.003G082000, Phvul.003G084100, Phvul.003G085300, Phvul.003G086000, Phvul.003G086200, Phvul.003G086300,
Phvul.003G088600, Phvul.003G088700, Phvul.003G089300, Phvul.003G089500, Phvul.003G091300, Phvul.003G091800, Phvul.003G095000, Phvul.003G095100, Phvul.003G095900, Phvul.003G096800, Phvul.003G098700, Phvul.003G100900, Phvul.003G101900, Phvul.003G104900, Phvul.003G105000, Phvul.003G105100, Phvul.003G106600, Phvul.003G111300, Phvul.003G112000, Phvul.003G113600, Phvul.003G114700, Phvul.003G115600, Phvul.003G115900, Phvul.003G116200, Phvul.003G119200,
Phvul.003G120000, Phvul.003G120200, Phvul.003G120300, Phvul.003G122800, Phvul.003G123500, Phvul.003G125400, Phvul.003G126600, Phvul.003G129000, Phvul.003G135000, Phvul.003G136400, Phvul.003G138400, Phvul.003G139700, Phvul.003G141700, Phvul.003G142100, Phvul.003G142800, Phvul.003G144900, Phvul.003G147600, Phvul.003G148900, Phvul.003G154900, Phvul.003G155900, Phvul.003G157400, Phvul.003G159200, Phvul.003G159300, Phvul.003G162400, Phvul.003G163300,
Phvul.003G163800, Phvul.003G167700, Phvul.003G168600, Phvul.003G170800, Phvul.003G170900, Phvul.003G174100, Phvul.003G174500, Phvul.003G175000, Phvul.003G176200, Phvul.003G176400, Phvul.003G177800, Phvul.003G180800, Phvul.003G182100, Phvul.003G185900, Phvul.003G186300, Phvul.003G187800, Phvul.003G188900, Phvul.003G189400, Phvul.003G190300, Phvul.003G190500, Phvul.003G190800, Phvul.003G193000, Phvul.003G194300, Phvul.003G195000, Phvul.003G195500,
Phvul.003G195900, Phvul.003G198300, Phvul.003G199200, Phvul.003G199900, Phvul.003G200200, Phvul.003G200600, Phvul.003G202500, Phvul.003G203700, Phvul.003G207100, Phvul.003G209400, Phvul.003G211500, Phvul.003G212000, Phvul.003G212400, Phvul.003G212900, Phvul.003G213200, Phvul.003G213800, Phvul.003G215200, Phvul.003G215600, Phvul.003G217100, Phvul.003G218400, Phvul.003G218600, Phvul.003G220900, Phvul.003G222600, Phvul.003G226300, Phvul.003G229400,
Phvul.003G229500, Phvul.003G230900, Phvul.003G233200, Phvul.003G233900, Phvul.003G235000, Phvul.003G236500, Phvul.003G242600, Phvul.003G242800, Phvul.003G243100, Phvul.003G244800, Phvul.003G245700, Phvul.003G246200, Phvul.003G248500, Phvul.003G252500, Phvul.003G254700, Phvul.003G262300, Phvul.003G262800, Phvul.003G265800, Phvul.003G266100, Phvul.003G267700, Phvul.003G269100, Phvul.003G269900, Phvul.003G271400, Phvul.003G272600, Phvul.003G274900,
Phvul.003G275900, Phvul.003G277700, Phvul.003G277800, Phvul.003G279100, Phvul.003G279500, Phvul.003G282200, Phvul.003G287600, Phvul.003G288200, Phvul.003G288500, Phvul.003G289300, Phvul.003G289700, Phvul.003G289900, Phvul.003G295300, Phvul.004G000500, Phvul.004G002000, Phvul.004G011400, Phvul.004G011700, Phvul.004G018300, Phvul.004G019400, Phvul.004G020600, Phvul.004G023200, Phvul.004G024700, Phvul.004G025300, Phvul.004G026400, Phvul.004G031800,
Phvul.004G034900, Phvul.004G040100, Phvul.004G040800, Phvul.004G048000, Phvul.004G048300, Phvul.004G050100, Phvul.004G051300, Phvul.004G051500, Phvul.004G051800, Phvul.004G051900, Phvul.004G054100, Phvul.004G054300, Phvul.004G054700, Phvul.004G054800, Phvul.004G055900, Phvul.004G056000, Phvul.004G056100, Phvul.004G056800, Phvul.004G059600, Phvul.004G061400, Phvul.004G062800, Phvul.004G064600, Phvul.004G064700, Phvul.004G065200, Phvul.004G066400,
Phvul.004G068800, Phvul.004G072500, Phvul.004G072700, Phvul.004G076300, Phvul.004G076600, Phvul.004G078700, Phvul.004G079600, Phvul.004G081100, Phvul.004G081600, Phvul.004G081700, Phvul.004G082600, Phvul.004G085300, Phvul.004G086800, Phvul.004G087800, Phvul.004G089000, Phvul.004G094600, Phvul.004G095900, Phvul.004G096400, Phvul.004G096800, Phvul.004G097300, Phvul.004G101100, Phvul.004G102200, Phvul.004G102300, Phvul.004G102500, Phvul.004G104700,
Phvul.004G104900, Phvul.004G105700, Phvul.004G107200, Phvul.004G107500, Phvul.004G110400, Phvul.004G113100, Phvul.004G113700, Phvul.004G114100, Phvul.004G116400, Phvul.004G119000, Phvul.004G119100, Phvul.004G119900, Phvul.004G122200, Phvul.004G124000, Phvul.004G126500, Phvul.004G127700, Phvul.004G128000, Phvul.004G128100, Phvul.004G128200, Phvul.004G129500, Phvul.004G130000, Phvul.004G130400, Phvul.004G132700, Phvul.004G137600, Phvul.004G138100,
Phvul.004G138400, Phvul.004G145100, Phvul.004G147600, Phvul.004G147800, Phvul.004G148200, Phvul.004G149200, Phvul.004G150600, Phvul.004G151900, Phvul.004G153100, Phvul.004G153200, Phvul.004G154400, Phvul.004G155600, Phvul.004G158100, Phvul.004G161000, Phvul.004G162300, Phvul.004G165300, Phvul.004G168500, Phvul.004G171800, Phvul.004G176200, Phvul.004G176900, Phvul.005G001100, Phvul.005G001400, Phvul.005G001500, Phvul.005G003200, Phvul.005G004000,
Phvul.005G005600, Phvul.005G006500, Phvul.005G010900, Phvul.005G011100, Phvul.005G016600, Phvul.005G019500, Phvul.005G021900, Phvul.005G023500, Phvul.005G024500, Phvul.005G025400, Phvul.005G025800, Phvul.005G030600, Phvul.005G037900, Phvul.005G039900, Phvul.005G042000, Phvul.005G046100, Phvul.005G048300, Phvul.005G051200, Phvul.005G051600, Phvul.005G058400, Phvul.005G059700, Phvul.005G063400, Phvul.005G063800, Phvul.005G064400, Phvul.005G065000,
Phvul.005G067000, Phvul.005G068300, Phvul.005G068400, Phvul.005G068500, Phvul.005G072800, Phvul.005G074400, Phvul.005G076100, Phvul.005G079300, Phvul.005G080200, Phvul.005G082700, Phvul.005G083100, Phvul.005G083300, Phvul.005G087000, Phvul.005G087700, Phvul.005G088800, Phvul.005G088900, Phvul.005G093000, Phvul.005G094900, Phvul.005G095900, Phvul.005G101500, Phvul.005G102300, Phvul.005G102600, Phvul.005G102900, Phvul.005G104200, Phvul.005G106000,
Phvul.005G106200, Phvul.005G106600, Phvul.005G108300, Phvul.005G110200, Phvul.005G110400, Phvul.005G114100, Phvul.005G114500, Phvul.005G118600, Phvul.005G119500, Phvul.005G120700, Phvul.005G124900, Phvul.005G133000, Phvul.005G135500, Phvul.005G138100, Phvul.005G138200, Phvul.005G138300, Phvul.005G140000, Phvul.005G143000, Phvul.005G144000, Phvul.005G144600, Phvul.005G145800, Phvul.005G146700, Phvul.005G147100, Phvul.005G147200, Phvul.005G152900,
Phvul.005G155200, Phvul.005G156400, Phvul.005G156600, Phvul.005G159100, Phvul.005G166800, Phvul.005G167900, Phvul.005G169700, Phvul.005G169800, Phvul.005G170200, Phvul.005G173400, Phvul.005G175700, Phvul.005G177800, Phvul.005G178900, Phvul.005G179400, Phvul.005G180100, Phvul.005G182100, Phvul.005G184400, Phvul.005G184500, Phvul.005G185100, Phvul.006G000600, Phvul.006G007100, Phvul.006G008700, Phvul.006G011400, Phvul.006G012300, Phvul.006G013300,
Phvul.006G016200, Phvul.006G018400, Phvul.006G020000, Phvul.006G023900, Phvul.006G025200, Phvul.006G025600, Phvul.006G028700, Phvul.006G029800, Phvul.006G031200, Phvul.006G031600, Phvul.006G033400, Phvul.006G033800, Phvul.006G034000, Phvul.006G038200, Phvul.006G046500, Phvul.006G047100, Phvul.006G052300, Phvul.006G054700, Phvul.006G054900, Phvul.006G055100, Phvul.006G057200, Phvul.006G060200, Phvul.006G064800, Phvul.006G065900, Phvul.006G066600,
Phvul.006G074400, Phvul.006G079700, Phvul.006G080000, Phvul.006G083300, Phvul.006G083400, Phvul.006G083800, Phvul.006G085400, Phvul.006G086100, Phvul.006G090800, Phvul.006G090900, Phvul.006G092100, Phvul.006G093300, Phvul.006G096400, Phvul.006G097500, Phvul.006G098900, Phvul.006G099300, Phvul.006G099900, Phvul.006G101100, Phvul.006G105600, Phvul.006G107800, Phvul.006G111000, Phvul.006G113400, Phvul.006G114000, Phvul.006G116500, Phvul.006G118100,
Phvul.006G118600, Phvul.006G122900, Phvul.006G123200, Phvul.006G124300, Phvul.006G125600, Phvul.006G127600, Phvul.006G128400, Phvul.006G130300, Phvul.006G131500, Phvul.006G131900, Phvul.006G132100, Phvul.006G139700, Phvul.006G139900, Phvul.006G143500, Phvul.006G143800, Phvul.006G144800, Phvul.006G145200, Phvul.006G146700, Phvul.006G147800, Phvul.006G148000, Phvul.006G148400, Phvul.006G148600, Phvul.006G149500, Phvul.006G149600, Phvul.006G152900,
Phvul.006G153800, Phvul.006G154500, Phvul.006G155600, Phvul.006G162000, Phvul.006G163000, Phvul.006G163100, Phvul.006G169000, Phvul.006G169300, Phvul.006G172000, Phvul.006G173000, Phvul.006G174300, Phvul.006G175100, Phvul.006G175900, Phvul.006G176000, Phvul.006G176700, Phvul.006G178300, Phvul.006G178500, Phvul.006G179700, Phvul.006G188700, Phvul.006G188800, Phvul.006G192400, Phvul.006G195300, Phvul.006G195400, Phvul.006G198300, Phvul.006G201100,
Phvul.006G203000, Phvul.006G204200, Phvul.006G209100, Phvul.006G210300, Phvul.006G211200, Phvul.006G213900, Phvul.006G214100, Phvul.006G214500, Phvul.006G217400, Phvul.006G217800, Phvul.006G218000, Phvul.006G218600, Phvul.006G220500, Phvul.006G220600, Phvul.007G000200, Phvul.007G002400, Phvul.007G002500, Phvul.007G002600, Phvul.007G002700, Phvul.007G003100, Phvul.007G003200, Phvul.007G004800, Phvul.007G008500, Phvul.007G008900, Phvul.007G010900,
Phvul.007G017100, Phvul.007G017200, Phvul.007G027400, Phvul.007G027800, Phvul.007G027900, Phvul.007G028200, Phvul.007G028300, Phvul.007G028400, Phvul.007G028500, Phvul.007G028600, Phvul.007G031900, Phvul.007G032900, Phvul.007G033300, Phvul.007G034600, Phvul.007G035600, Phvul.007G044500, Phvul.007G050300, Phvul.007G050600, Phvul.007G051100, Phvul.007G054200, Phvul.007G054400, Phvul.007G056200, Phvul.007G059500, Phvul.007G059700, Phvul.007G060000,
Phvul.007G061300, Phvul.007G064800, Phvul.007G067100, Phvul.007G067300, Phvul.007G067800, Phvul.007G068000, Phvul.007G068900, Phvul.007G075000, Phvul.007G075400, Phvul.007G077300, Phvul.007G078200, Phvul.007G079300, Phvul.007G085500, Phvul.007G087300, Phvul.007G088800, Phvul.007G089900, Phvul.007G093600, Phvul.007G094400, Phvul.007G095200, Phvul.007G095600, Phvul.007G095700, Phvul.007G097400, Phvul.007G102800, Phvul.007G104800, Phvul.007G105300,
Phvul.007G106200, Phvul.007G107500, Phvul.007G109400, Phvul.007G110600, Phvul.007G110700, Phvul.007G111300, Phvul.007G111900, Phvul.007G113400, Phvul.007G113900, Phvul.007G117000, Phvul.007G119900, Phvul.007G120900, Phvul.007G121800, Phvul.007G125900, Phvul.007G129600, Phvul.007G134300, Phvul.007G135800, Phvul.007G137100, Phvul.007G137800, Phvul.007G138400, Phvul.007G138700, Phvul.007G139400, Phvul.007G142400, Phvul.007G145900, Phvul.007G146500,
Phvul.007G147100, Phvul.007G151300, Phvul.007G152400, Phvul.007G152600, Phvul.007G154400, Phvul.007G156200, Phvul.007G156900, Phvul.007G157000, Phvul.007G160800, Phvul.007G161300, Phvul.007G162800, Phvul.007G163300, Phvul.007G164600, Phvul.007G168400, Phvul.007G168600, Phvul.007G173700, Phvul.007G174200, Phvul.007G175300, Phvul.007G175500, Phvul.007G177100, Phvul.007G178900, Phvul.007G179400, Phvul.007G184700, Phvul.007G195200, Phvul.007G195400,
Phvul.007G196400, Phvul.007G197000, Phvul.007G200200, Phvul.007G201100, Phvul.007G201400, Phvul.007G202100, Phvul.007G203900, Phvul.007G205200, Phvul.007G205500, Phvul.007G206200, Phvul.007G209600, Phvul.007G213400, Phvul.007G213900, Phvul.007G214300, Phvul.007G215400, Phvul.007G219300, Phvul.007G219600, Phvul.007G221500, Phvul.007G222400, Phvul.007G223800, Phvul.007G224500, Phvul.007G225100, Phvul.007G227500, Phvul.007G229900, Phvul.007G233200,
Phvul.007G233300, Phvul.007G235300, Phvul.007G236300, Phvul.007G249700, Phvul.007G250200, Phvul.007G254900, Phvul.007G256200, Phvul.007G259700, Phvul.007G260300, Phvul.007G261200, Phvul.007G266000, Phvul.007G266400, Phvul.007G268700, Phvul.007G269900, Phvul.007G271900, Phvul.007G272000, Phvul.007G279500, Phvul.007G279700, Phvul.007G280500, Phvul.008G000200, Phvul.008G000900, Phvul.008G001400, Phvul.008G002000, Phvul.008G003400, Phvul.008G008200,
Phvul.008G014700, Phvul.008G015800, Phvul.008G017200, Phvul.008G019200, Phvul.008G021500, Phvul.008G023700, Phvul.008G025000, Phvul.008G026400, Phvul.008G027000, Phvul.008G027300, Phvul.008G030200, Phvul.008G030300, Phvul.008G030800, Phvul.008G031400, Phvul.008G032900, Phvul.008G037400, Phvul.008G038100, Phvul.008G038200, Phvul.008G040000, Phvul.008G041100, Phvul.008G041900, Phvul.008G044200, Phvul.008G044500, Phvul.008G047000, Phvul.008G050800,
Phvul.008G058000, Phvul.008G058400, Phvul.008G058500, Phvul.008G058600, Phvul.008G068600, Phvul.008G072800, Phvul.008G075000, Phvul.008G075900, Phvul.008G076600, Phvul.008G077700, Phvul.008G079900, Phvul.008G081800, Phvul.008G082000, Phvul.008G092800, Phvul.008G096300, Phvul.008G098900, Phvul.008G102900, Phvul.008G103400, Phvul.008G104100, Phvul.008G106100, Phvul.008G108100, Phvul.008G109400, Phvul.008G111100, Phvul.008G114200, Phvul.008G117600,
Phvul.008G120100, Phvul.008G120900, Phvul.008G121000, Phvul.008G127300, Phvul.008G127800, Phvul.008G128400, Phvul.008G128500, Phvul.008G130200, Phvul.008G131000, Phvul.008G131200, Phvul.008G132600, Phvul.008G134100, Phvul.008G135600, Phvul.008G136300, Phvul.008G140800, Phvul.008G145400, Phvul.008G147900, Phvul.008G154700, Phvul.008G157700, Phvul.008G163100, Phvul.008G164200, Phvul.008G165100, Phvul.008G168500, Phvul.008G169400, Phvul.008G170000,
Phvul.008G171500, Phvul.008G172200, Phvul.008G173700, Phvul.008G174700, Phvul.008G179200, Phvul.008G179500, Phvul.008G183500, Phvul.008G184000, Phvul.008G185300, Phvul.008G186500, Phvul.008G187700, Phvul.008G188000, Phvul.008G192400, Phvul.008G194500, Phvul.008G199400, Phvul.008G206900, Phvul.008G213800, Phvul.008G214700, Phvul.008G216400, Phvul.008G220600, Phvul.008G221500, Phvul.008G226200, Phvul.008G228300, Phvul.008G230000, Phvul.008G231200,
Phvul.008G232100, Phvul.008G233200, Phvul.008G235100, Phvul.008G235800, Phvul.008G237600, Phvul.008G242100, Phvul.008G242300, Phvul.008G242500, Phvul.008G242700, Phvul.008G244400, Phvul.008G248200, Phvul.008G251600, Phvul.008G257100, Phvul.008G259300, Phvul.008G262100, Phvul.008G262600, Phvul.008G262700, Phvul.008G270200, Phvul.008G270700, Phvul.008G274200, Phvul.008G275700, Phvul.008G278200, Phvul.008G279200, Phvul.008G279600, Phvul.008G283100,
Phvul.008G285400, Phvul.008G288400, Phvul.008G291200, Phvul.008G293200, Phvul.009G000100, Phvul.009G006700, Phvul.009G011700, Phvul.009G012000, Phvul.009G013100, Phvul.009G013200, Phvul.009G016100, Phvul.009G017500, Phvul.009G018300, Phvul.009G019900, Phvul.009G022600, Phvul.009G023500, Phvul.009G024600, Phvul.009G028100, Phvul.009G028400, Phvul.009G031100, Phvul.009G031600, Phvul.009G032100, Phvul.009G034700, Phvul.009G036500, Phvul.009G038300,
Phvul.009G040700, Phvul.009G040800, Phvul.009G041000, Phvul.009G042800, Phvul.009G043800, Phvul.009G044400, Phvul.009G045600, Phvul.009G047600, Phvul.009G049400, Phvul.009G053300, Phvul.009G053400, Phvul.009G054700, Phvul.009G055700, Phvul.009G057300, Phvul.009G059100, Phvul.009G059600, Phvul.009G060700, Phvul.009G062700, Phvul.009G066400, Phvul.009G066800, Phvul.009G068500, Phvul.009G068900, Phvul.009G073800, Phvul.009G074000, Phvul.009G076100,
Phvul.009G077100, Phvul.009G078500, Phvul.009G079300, Phvul.009G089100, Phvul.009G090000, Phvul.009G090900, Phvul.009G091000, Phvul.009G092800, Phvul.009G095800, Phvul.009G100900, Phvul.009G102300, Phvul.009G103700, Phvul.009G108000, Phvul.009G109400, Phvul.009G111000, Phvul.009G112500, Phvul.009G113800, Phvul.009G115100, Phvul.009G117600, Phvul.009G118900, Phvul.009G119300, Phvul.009G119700, Phvul.009G120300, Phvul.009G120800, Phvul.009G121300,
Phvul.009G122700, Phvul.009G124000, Phvul.009G124700, Phvul.009G124900, Phvul.009G126500, Phvul.009G127000, Phvul.009G130000, Phvul.009G130500, Phvul.009G131300, Phvul.009G132300, Phvul.009G136100, Phvul.009G136300, Phvul.009G136900, Phvul.009G137000, Phvul.009G138600, Phvul.009G140200, Phvul.009G140400, Phvul.009G142500, Phvul.009G144200, Phvul.009G144300, Phvul.009G145500, Phvul.009G147400, Phvul.009G148100, Phvul.009G148800, Phvul.009G152600,
Phvul.009G154700, Phvul.009G155800, Phvul.009G156500, Phvul.009G157200, Phvul.009G157800, Phvul.009G160100, Phvul.009G162500, Phvul.009G165100, Phvul.009G168000, Phvul.009G169700, Phvul.009G171000, Phvul.009G172900, Phvul.009G174000, Phvul.009G175400, Phvul.009G176500, Phvul.009G177200, Phvul.009G177300, Phvul.009G178100, Phvul.009G178600, Phvul.009G179400, Phvul.009G180000, Phvul.009G180400, Phvul.009G185000, Phvul.009G185600, Phvul.009G189500,
Phvul.009G191800, Phvul.009G193800, Phvul.009G194300, Phvul.009G195700, Phvul.009G200000, Phvul.009G202300, Phvul.009G204800, Phvul.009G208800, Phvul.009G209300, Phvul.009G209700, Phvul.009G212000, Phvul.009G215200, Phvul.009G224600, Phvul.009G225200, Phvul.009G226200, Phvul.009G227600, Phvul.009G228900, Phvul.009G232400, Phvul.009G234600, Phvul.009G240200, Phvul.009G240700, Phvul.009G241900, Phvul.009G242600, Phvul.009G244000, Phvul.009G244600,
Phvul.009G249700, Phvul.009G250000, Phvul.009G252400, Phvul.009G254000, Phvul.009G254100, Phvul.009G255300, Phvul.009G258400, Phvul.009G258500, Phvul.009G258800, Phvul.009G260200, Phvul.009G260600, Phvul.009G261000, Phvul.010G002100, Phvul.010G005100, Phvul.010G006000, Phvul.010G007300, Phvul.010G008300, Phvul.010G010400, Phvul.010G010800, Phvul.010G013500, Phvul.010G014000, Phvul.010G014600, Phvul.010G014700, Phvul.010G015800, Phvul.010G016600,
Phvul.010G017100, Phvul.010G018200, Phvul.010G018900, Phvul.010G019100, Phvul.010G019300, Phvul.010G019500, Phvul.010G021600, Phvul.010G025600, Phvul.010G027900, Phvul.010G031900, Phvul.010G032200, Phvul.010G032400, Phvul.010G032500, Phvul.010G034000, Phvul.010G036600, Phvul.010G038900, Phvul.010G040000, Phvul.010G041000, Phvul.010G047400, Phvul.010G047700, Phvul.010G047800, Phvul.010G049800, Phvul.010G054500, Phvul.010G055800, Phvul.010G057100,
Phvul.010G057500, Phvul.010G057600, Phvul.010G058700, Phvul.010G060200, Phvul.010G063100, Phvul.010G063500, Phvul.010G063900, Phvul.010G064700, Phvul.010G065300, Phvul.010G065800, Phvul.010G070300, Phvul.010G070500, Phvul.010G071400, Phvul.010G075600, Phvul.010G077400, Phvul.010G077900, Phvul.010G086300, Phvul.010G086500, Phvul.010G091300, Phvul.010G092100, Phvul.010G096200, Phvul.010G097900, Phvul.010G100400, Phvul.010G108000, Phvul.010G111100,
Phvul.010G111600, Phvul.010G112300, Phvul.010G116200, Phvul.010G117000, Phvul.010G117900, Phvul.010G122000, Phvul.010G122700, Phvul.010G124700, Phvul.010G135600, Phvul.010G136100, Phvul.010G139100, Phvul.010G139800, Phvul.010G142600, Phvul.010G146600, Phvul.010G147500, Phvul.010G149000, Phvul.010G149700, Phvul.010G151000, Phvul.010G155700, Phvul.010G158800, Phvul.010G159700, Phvul.010G161700, Phvul.010G163000, Phvul.010G164200, Phvul.011G001700,
Phvul.011G001900, Phvul.011G002400, Phvul.011G003000, Phvul.011G004200, Phvul.011G005600, Phvul.011G007300, Phvul.011G007900, Phvul.011G008100, Phvul.011G009300, Phvul.011G010500, Phvul.011G013000, Phvul.011G014000, Phvul.011G014200, Phvul.011G014300, Phvul.011G014500, Phvul.011G015500, Phvul.011G016300, Phvul.011G016800, Phvul.011G022100, Phvul.011G024000, Phvul.011G024100, Phvul.011G033800, Phvul.011G035400, Phvul.011G037600, Phvul.011G038000,
Phvul.011G043000, Phvul.011G044100, Phvul.011G044900, Phvul.011G045900, Phvul.011G046300, Phvul.011G046400, Phvul.011G046600, Phvul.011G052100, Phvul.011G053100, Phvul.011G054200, Phvul.011G056700, Phvul.011G058200, Phvul.011G058600, Phvul.011G059000, Phvul.011G059400, Phvul.011G061700, Phvul.011G061900, Phvul.011G063400, Phvul.011G063800, Phvul.011G066800, Phvul.011G068000, Phvul.011G071300, Phvul.011G073200, Phvul.011G073500, Phvul.011G074700,
Phvul.011G076900, Phvul.011G077400, Phvul.011G079800, Phvul.011G083800, Phvul.011G084800, Phvul.011G085100, Phvul.011G087700, Phvul.011G090600, Phvul.011G091400, Phvul.011G091700, Phvul.011G092500, Phvul.011G092700, Phvul.011G095400, Phvul.011G100400, Phvul.011G100600, Phvul.011G106500, Phvul.011G106600, Phvul.011G115700, Phvul.011G121100, Phvul.011G122800, Phvul.011G123300, Phvul.011G124000, Phvul.011G127300, Phvul.011G129200, Phvul.011G134800,
Phvul.011G135800, Phvul.011G138300, Phvul.011G140700, Phvul.011G143400, Phvul.011G144100, Phvul.011G147100, Phvul.011G151500, Phvul.011G154000, Phvul.011G155300, Phvul.011G159100, Phvul.011G159600, Phvul.011G161900, Phvul.011G166100, Phvul.011G166500, Phvul.011G169900, Phvul.011G172800, Phvul.011G173000, Phvul.011G173200, Phvul.011G174000, Phvul.011G174200, Phvul.011G179700, Phvul.011G182400, Phvul.011G183400, Phvul.011G183500, Phvul.011G183600,
Phvul.011G184600, Phvul.011G189000, Phvul.011G190800, Phvul.011G192100, Phvul.011G192400, Phvul.011G192900, Phvul.011G197900, Phvul.011G198000, Phvul.011G198100, Phvul.011G200100, Phvul.011G200800, Phvul.011G201100, Phvul.011G202100, Phvul.011G202300, Phvul.011G202600, Phvul.011G202900, Phvul.011G205000, Phvul.011G210200, Phvul.011G214400, Phvul.L005700, Phvul.L007400, Phvul.L010800

Regulon: Phvul.009G031200 targets
